Organism: Aegilops tauschii
Source: MapMan bin assignment (PLAZA 5.0)

Genes assigned to this bin (2):
- AET5Gv20678900
- AET3Gv21172000

MapMan bin: RNA biosynthesis > RNA polymerase II-dependent transcription > transcription initiation > SNAP snRNA transcription factor complex > component SNAPC4
Identifier: 15.3.3.7.3
Parent bin: RNA biosynthesis > RNA polymerase II-dependent transcription > transcription initiation > SNAP snRNA transcription factor complex
